L-arabinan degradation in Actinopolyspora lacussalsi subsp. righensis

Class: Glycan metabolism. Proteins placed by automatic annotation (unreviewed entries).

Other members. Genes: SAMN04487904_101212 (A0A1I6X6R0)
